FMN biosynthesis in Indolivaga alginatilytica

Class: Cofactor biosynthesis. Proteins placed by automatic annotation (unreviewed entries).

Sub-pathway: FMN from riboflavin (ATP route)
Step 1 of 1: riboflavin kinase (EC 2.7.1.26); FAD synthase (EC 2.7.7.2). Genes: CLV62_10357 (A0A2V3PUK8)
  riboflavin + ATP = FMN + ADP + H(+) [RHEA:14357]
  FMN + ATP + H(+) = FAD + diphosphate [RHEA:17237]
